Organism: Rhodococcus spongiicola. Proteins placed by automatic annotation (unreviewed entries).

Member: phosphoenolpyruvate carboxykinase (GTP) (EC 4.1.1.32). Genes: pckG (EF834_15360, A0A438ASP1)
  oxaloacetate + GTP = phosphoenolpyruvate + GDP + CO2 [RHEA:10388]
Member: fructose-bisphosphatase (EC 3.1.3.11). Genes: glpX (EF834_01565, A0A438B5A2)
  beta-D-fructose 1,6-bisphosphate + H2O = beta-D-fructose 6-phosphate + phosphate [RHEA:11064]
Member: pyruvate, water dikinase (EC 2.7.9.2). Genes: EF834_08785 (A0A438AX58)
  pyruvate + ATP + H2O = phosphoenolpyruvate + AMP + phosphate + 2 H(+) [RHEA:11364]
Member: glucose-6-phosphate isomerase (EC 5.3.1.9). Genes: pgi (EF834_02600, A0A438B5X4)
  alpha-D-glucose 6-phosphate = beta-D-fructose 6-phosphate [RHEA:11816]
Member: triose-phosphate isomerase (EC 5.3.1.1). Genes: tpiA (EF834_09700, A0A438AXI5)
  D-glyceraldehyde 3-phosphate = dihydroxyacetone phosphate [RHEA:18585]
Member: pyruvate carboxylase (EC 6.4.1.1). Genes: EF834_06910 (A0A3S3ZNJ7)
  hydrogencarbonate + pyruvate + ATP = oxaloacetate + ADP + phosphate + H(+) [RHEA:20844]

Pathway: gluconeogenesis (carbohydrate biosynthesis) in Rhodococcus spongiicola.
